One subsystem of EMBL GEMs Belliella baltica DSM 15883, a genome-scale metabolic model of Belliella baltica DSM 15883: 4 reactions and 7 genes.
The model file names no subsystems; reactions are grouped by the subsystem or pathway that their identifiers have in BiGG, VMH, KEGG or MetaCyc, so a group may be only a fragment of its pathway.

reaction | equation | compartment | EC | gene rule | PMID
Glycerol-3-phosphate dehydrogenase (FAD) | Flavin adenine dinucleotide oxidized + Glycerol 3-phosphate => Dihydroxyacetone phosphate + Flavin adenine dinucleotide reduced | cytosol | 1.1.99.5 | WP_014772272.1 | -
Inositol 2-dehydrogenase | Myo-Inositol + Nicotinamide adenine dinucleotide => H+ + Nicotinamide adenine dinucleotide - reduced + 2-Inosose | cytosol | 1.1.1.18 | WP_014773614.1 | -
3-oxoacid CoA-transferase (Succinyl-CoA: acetoacetate) | Acetoacetate + Succinyl-CoA => Acetoacetyl-CoA + Succinate | cytosol | 2.8.3.5 | WP_014773998.1 or WP_014773999.1 or (WP_014773998.1 and WP_014773999.1) | -
Fumarate reductase / succinate dehydrogenase (irreversible) (periplasmic, membrane potential dissipating) | Menaquinone 8 [cytosol] + Succinate [cytosol] + 2 H+ [periplasm] => Fumarate [cytosol] + 2 H+ [cytosol] + Menaquinol 8 [cytosol] | several | - | WP_014772454.1 and WP_014772455.1 and WP_014772456.1 | -

Subsystem: Central Metabolism